# Phosphotransferase system (PTS) - Spiroplasma litorale
KEGG pathway sll02060
Organism: Spiroplasma litorale (Prokaryotes > Bacteria > Mycoplasmatota > Spiroplasma)
Projected from a reference pathway through KEGG orthologs, so not all of it need apply to this organism.
Class: Environmental Information Processing > Membrane transport

## Interactions and regulation (reference wiring, genes placed by orthology)
Key: -> activation, -| inhibition, => induced expression, =| repressed expression, --- binding, -+- dissociation, ..> indirect effect, -/- lost interaction, ... state change.
ptsI -> ptsH (phosphorylation)
ptsH -> the complex of crr + ptsG; glvC/nagE; crr; scrA; bglF/scrA; the complex of treB + crr; the complex of lacE + lacF; the complex of celB + celA + celC; mtlA/SLITO_v1c05570 [cmtB]/SLITO_v1c05580 [mtlA] (phosphorylation)
The complex of crr + ptsG is linked to D-Glucose 6-phosphate (relation type not given)
glvC/nagE is linked to N-Acetyl-D-glucosamine 6-phosphate (relation type not given)
crr is linked to Maltose 6'-phosphate/D-Glucose 6-phosphate (relation type not given)
bglF/scrA is linked to Arbutin 6-phosphate/Salicin 6-phosphate (relation type not given)
scrA is linked to Sucrose 6-phosphate (relation type not given)
crr is linked to Arbutin 6-phosphate/Salicin 6-phosphate/6-Phospho-beta-D-glucosyl-(1,4)-D-glucose (relation type not given)
crr is linked to N-Acetylmuramic acid 6-phosphate (relation type not given)
The complex of treB + crr is linked to alpha,alpha'-Trehalose 6-phosphate (relation type not given)
mtlA/SLITO_v1c05570 [cmtB]/SLITO_v1c05580 [mtlA] is linked to D-Mannitol 1-phosphate (relation type not given)
The complex of lacE + lacF is linked to Lactose 6'-phosphate (relation type not given)
The complex of celB + celA + celC is linked to N,N'-Diacetylchitobiose 6'-phosphate/6-Phospho-beta-D-glucosyl-(1,4)-D-glucose (relation type not given)
ptsH -> fruA (phosphorylation)
D-Glucose is linked to the complex of crr + ptsG (relation type not given)
fruK is linked to beta-D-Fructose 1,6-bisphosphate (relation type not given)
N-Acetyl-D-glucosamine is linked to glvC/nagE (relation type not given)
Maltose/D-Glucose is linked to crr (relation type not given)
Sucrose is linked to scrA (relation type not given)
Arbutin/Salicin is linked to bglF/scrA (relation type not given)
Arbutin/Salicin/Cellobiose is linked to crr (relation type not given)
alpha,alpha-Trehalose is linked to the complex of treB + crr (relation type not given)
N-Acetylmuramate is linked to crr (relation type not given)
Lactose is linked to the complex of lacE + lacF (relation type not given)
Mannitol is linked to mtlA/SLITO_v1c05570 [cmtB]/SLITO_v1c05580 [mtlA] (relation type not given)
Cellobiose/Chitobiose is linked to the complex of celB + celA + celC (relation type not given)

## Genes
ptsI (SLITO_v1c00970): phosphoenolpyruvate-protein phosphotransferase [K08483; EC 2.7.3.9]
ptsH (SLITO_v1c00890): phosphocarrier protein Hpr [K02784]
crr (SLITO_v1c00980): PTS system, glucose-specific IIA component [K02777; EC 2.7.1.-]
ptsG (SLITO_v1c00800): PTS system, glucose-specific IIBC component [K02779; EC 2.7.1.199]
ptsG (SLITO_v1c04050): PTS system, glucose-specific IIBC component [K02779; EC 2.7.1.199]
glvC (SLITO_v1c06960): PTS system, arbutin-like IIC component [K02804; EC 2.7.1.193]
nagE (SLITO_v1c08940): PTS system, N-acetylglucosamine-specific IIC component [K02804; EC 2.7.1.193]
scrA (SLITO_v1c04260): PTS system, sucrose-specific IIB component [K02810; EC 2.7.1.211]
scrA (SLITO_v1c06320): PTS system, sucrose-specific IIC component [K02810; EC 2.7.1.211]
scrA (SLITO_v1c06750): PTS system, sucrose-specific IIB component [K02810; EC 2.7.1.211]
bglF (SLITO_v1c05820): PTS system, beta-glucosides-specific IIC component [K02757; EC 2.7.1.-]
scrA (SLITO_v1c06080): PTS system, sucrose-specific IIB component [K02757; EC 2.7.1.-]
treB (SLITO_v1c05350): PTS system, trehalose-specific IIBC component [K02819; EC 2.7.1.201]
treB (SLITO_v1c06480): PTS system, trehalose-specific IIBC component [K02819; EC 2.7.1.201]
SLITO_v1c05570: hypothetical protein [K02798; EC 2.7.1.197]
SLITO_v1c05580: hypothetical protein [K02800; EC 2.7.1.197]
mtlA (SLITO_v1c06740): PTS system, mannitol-specific IIC component [K02800; EC 2.7.1.197]
mtlA (SLITO_v1c06830): PTS system, mannitol-specific IIC component [K02800; EC 2.7.1.197]
lacF (SLITO_v1c06870): PTS system, lactose-specific IIA component [K02786; EC 2.7.1.207]
lacE (SLITO_v1c06890): PTS system, lactose-specific IIB component [K02788; EC 2.7.1.207]
celC (SLITO_v1c03120): PTS system, cellobiose-specific IIA component [K02759; EC 2.7.1.196, 2.7.1.205]
celC (SLITO_v1c05930): PTS system, cellobiose-specific IIA component [K02759; EC 2.7.1.196, 2.7.1.205]
celA (SLITO_v1c03090): PTS system, cellobiose-specific IIB component [K02760; EC 2.7.1.196, 2.7.1.205]
celA (SLITO_v1c05980): PTS system, cellobiose-specific IIB component [K02760; EC 2.7.1.196, 2.7.1.205]
celB (SLITO_v1c03100): PTS system, cellobiose-specific IIC component [K02761]
celB (SLITO_v1c05950): PTS system, cellobiose-specific IIC component [K02761]
fruA (SLITO_v1c03740): PTS system, fructose-specific IIB component [K02770; EC 2.7.1.202]
fruA (SLITO_v1c06710): PTS system, fructose-specific IIB component [K02770; EC 2.7.1.202]
fruK (SLITO_v1c03730): 1-phosphofructokinase [K00882; EC 2.7.1.56]
fruK (SLITO_v1c06310): 1-phosphofructokinase [K00882; EC 2.7.1.56]
